DUMP biosynthesis in Geopseudomonas sagittaria

Class: Pyrimidine metabolism. Proteins placed by automatic annotation (unreviewed entries).

Sub-pathway: dUMP from dCTP (dUTP route)
Step 1 of 2: dCTP deaminase (EC 3.5.4.13). Genes: dcd (SAMN05216229_11217, A0A1I5W078)
  dCTP + H2O + H(+) = dUTP + NH4(+) [RHEA:22680]
Step 2 of 2: dUTP diphosphatase (EC 3.6.1.23). Genes: dut (SAMN05216229_108126, A0A1I5UI60)
  dUTP + H2O = dUMP + diphosphate + H(+) [RHEA:10248]
